Organism: Daphnia atkinsoni. Proteins placed by automatic annotation (unreviewed entries).

Member: L-serine-phosphatidylethanolamine phosphatidyltransferase (EC 2.7.8.29). Genes: EOG090X05CZ (A0A4Y7LVI2)
  a 1,2-diacyl-sn-glycero-3-phosphoethanolamine + L-serine = a 1,2-diacyl-sn-glycero-3-phospho-L-serine + ethanolamine [RHEA:27606]

Pathway: phosphatidylserine biosynthesis (phospholipid metabolism) in Daphnia atkinsoni.
